# 30170.t000657 targets

Organism: Ricinus communis
Source: PlantRegMap
Method: promoter motif matches that lie in conserved elements or pass the FunTFBS conservation filter

Targets with a functional binding site (FunTFBS) (6):
30204.t000073 29912.t000314 30076.t000187 28281.t000016 30138.t000098 28179.t000005

Targets with a motif in a conserved element (24):
29904.t000075 30170.t000264 29612.t000004 30116.t000014 29841.t000065 29912.t000015 29830.t000010 29986.t000053 30146.t000173 30170.t000714 29957.t000005 29191.t000001 29883.t000062 29686.t000017 29901.t000007 28830.t000011 29929.t000090 29772.t000001 29883.t000077 29726.t000041 29726.t000197 29917.t000038 29647.t000108 29822.t000068
